Secondary metabolism > betaines > glycinebetaine biosynthesis > betaine-aldehyde dehydrogenase
Helianthus annuus, MapMan bin assignment (PLAZA 5.0)

Identifier: 9.3.1.2
Parent bin: Secondary metabolism > betaines > glycinebetaine biosynthesis

Genes assigned to this bin (2):
- HanXRQChr05g0155461
- HanXRQChr09g0271671
